Organism: Physcomitrium patens
Source: MapMan bin assignment (PLAZA 5.0)

Genes assigned to this bin (2):
- LOC112291264 (calreticulin)
- LOC112294652 (calreticulin-2)

MapMan bin: Protein homeostasis > protein quality control > ER Quality Control (ERQC) machinery > calnexin/calreticulin chaperone system > CNX-CRT cycle > lectin chaperone (CRT)
Identifier: 19.1.1.1.1.2
Parent bin: Protein homeostasis > protein quality control > ER Quality Control (ERQC) machinery > calnexin/calreticulin chaperone system > CNX-CRT cycle
